Organism: Panicum hallii
Source: MapMan bin assignment (PLAZA 5.0)

Thiouridylase (1):
Pahal.9G585500

MapMan bin: RNA processing > organelle machinery > RNA modification > tRNA modification > MnmA pathway
Identifier: 16.11.3.1.1
Parent bin: RNA processing > organelle machinery > RNA modification > tRNA modification
Child terms with annotated genes: RNA processing > organelle machinery > RNA modification > tRNA modification > MnmA pathway > tRNA thiouridylase (1)
